# Migut.N01539 targets

Organism: Mimulus guttatus
Source: PlantRegMap
Method: promoter scan with the factor's binding motif, no further support

Genes with the motif in their promoter (596):
Migut.A00052, Migut.A00065, Migut.A00072, Migut.A00073, Migut.A00099, Migut.A00186, Migut.A00219, Migut.A00225, Migut.A00356, Migut.A00561, Migut.A00602, Migut.A00827, Migut.A00851, Migut.A00901, Migut.A00918, Migut.A00969, Migut.A01016, Migut.A01133, Migut.A01235, Migut.B00045, Migut.B00058, Migut.B00206, Migut.B00288, Migut.B00315, Migut.B00357,
Migut.B00362, Migut.B00610, Migut.B00684, Migut.B00697, Migut.B00882, Migut.B00989, Migut.B01066, Migut.B01071, Migut.B01076, Migut.B01161, Migut.B01186, Migut.B01280, Migut.B01282, Migut.B01301, Migut.B01335, Migut.B01363, Migut.B01388, Migut.B01403, Migut.B01490, Migut.B01541, Migut.B01542, Migut.B01692, Migut.B01700, Migut.B01783, Migut.B01802,
Migut.B01895, Migut.C00137, Migut.C00155, Migut.C00221, Migut.C00257, Migut.C00258, Migut.C00430, Migut.C00455, Migut.C00460, Migut.C00468, Migut.C00548, Migut.C00666, Migut.C00679, Migut.C00774, Migut.C00809, Migut.C00810, Migut.C00977, Migut.C01012, Migut.C01074, Migut.C01101, Migut.C01119, Migut.C01123, Migut.C01142, Migut.C01286, Migut.C01287,
Migut.C01341, Migut.C01355, Migut.C01377, Migut.C01388, Migut.D00044, Migut.D00046, Migut.D00047, Migut.D00105, Migut.D00111, Migut.D00154, Migut.D00211, Migut.D00220, Migut.D00300, Migut.D00318, Migut.D00375, Migut.D00390, Migut.D00552, Migut.D00601, Migut.D00666, Migut.D00703, Migut.D00821, Migut.D00906, Migut.D00907, Migut.D00916, Migut.D00945,
Migut.D00969, Migut.D01052, Migut.D01064, Migut.D01134, Migut.D01135, Migut.D01144, Migut.D01200, Migut.D01208, Migut.D01212, Migut.D01238, Migut.D01276, Migut.D01455, Migut.D01477, Migut.D01491, Migut.D01547, Migut.D01687, Migut.D01708, Migut.D01722, Migut.D01727, Migut.D01741, Migut.D01742, Migut.D01831, Migut.D01836, Migut.D01923, Migut.D01961,
Migut.D01999, Migut.D02160, Migut.D02247, Migut.D02257, Migut.D02260, Migut.D02287, Migut.D02297, Migut.D02299, Migut.D02338, Migut.D02345, Migut.D02366, Migut.D02423, Migut.D02424, Migut.D02430, Migut.D02502, Migut.D02518, Migut.D02519, Migut.E00054, Migut.E00202, Migut.E00212, Migut.E00234, Migut.E00309, Migut.E00336, Migut.E00419, Migut.E00436,
Migut.E00569, Migut.E00641, Migut.E00715, Migut.E00771, Migut.E00795, Migut.E00809, Migut.E00820, Migut.E00889, Migut.E00931, Migut.E01023, Migut.E01028, Migut.E01060, Migut.E01094, Migut.E01259, Migut.E01295, Migut.E01393, Migut.E01456, Migut.E01457, Migut.E01607, Migut.E01622, Migut.E01643, Migut.E01706, Migut.E01708, Migut.E01712, Migut.E01750,
Migut.E01752, Migut.E01763, Migut.E01786, Migut.E01815, Migut.E01823, Migut.F00034, Migut.F00038, Migut.F00074, Migut.F00124, Migut.F00171, Migut.F00172, Migut.F00337, Migut.F00363, Migut.F00374, Migut.F00430, Migut.F00474, Migut.F00529, Migut.F00606, Migut.F00649, Migut.F00672, Migut.F00704, Migut.F00718, Migut.F00723, Migut.F00846, Migut.F00847,
Migut.F00852, Migut.F00869, Migut.F00871, Migut.F00906, Migut.F01015, Migut.F01103, Migut.F01114, Migut.F01147, Migut.F01214, Migut.F01235, Migut.F01236, Migut.F01244, Migut.F01275, Migut.F01290, Migut.F01323, Migut.F01350, Migut.F01417, Migut.F01426, Migut.F01433, Migut.F01500, Migut.F01582, Migut.F01627, Migut.F01687, Migut.F01824, Migut.F01842,
Migut.F01951, Migut.F01973, Migut.F02014, Migut.F02025, Migut.F02027, Migut.F02059, Migut.G00060, Migut.G00196, Migut.G00197, Migut.G00323, Migut.G00350, Migut.G00396, Migut.G00418, Migut.G00468, Migut.G00471, Migut.G00478, Migut.G00481, Migut.G00554, Migut.G00603, Migut.G00618, Migut.G00622, Migut.G00627, Migut.G00682, Migut.G00719, Migut.G00732,
Migut.G00754, Migut.G00758, Migut.G00773, Migut.G00805, Migut.G00811, Migut.G01035, Migut.G01048, Migut.G01066, Migut.G01072, Migut.G01081, Migut.G01251, Migut.G01274, Migut.G01314, Migut.H00095, Migut.H00106, Migut.H00120, Migut.H00121, Migut.H00133, Migut.H00144, Migut.H00145, Migut.H00185, Migut.H00206, Migut.H00245, Migut.H00293, Migut.H00341,
Migut.H00376, Migut.H00437, Migut.H00438, Migut.H00440, Migut.H00449, Migut.H00476, Migut.H00490, Migut.H00617, Migut.H00641, Migut.H00656, Migut.H00701, Migut.H00714, Migut.H00765, Migut.H00825, Migut.H00892, Migut.H00941, Migut.H01015, Migut.H01017, Migut.H01033, Migut.H01125, Migut.H01160, Migut.H01213, Migut.H01255, Migut.H01262, Migut.H01340,
Migut.H01355, Migut.H01375, Migut.H01385, Migut.H01441, Migut.H01595, Migut.H01613, Migut.H01621, Migut.H01627, Migut.H01647, Migut.H01739, Migut.H01799, Migut.H01875, Migut.H01880, Migut.H01899, Migut.H01904, Migut.H01915, Migut.H02057, Migut.H02069, Migut.H02087, Migut.H02142, Migut.H02183, Migut.H02254, Migut.H02329, Migut.H02373, Migut.H02402,
Migut.H02444, Migut.H02451, Migut.H02470, Migut.I00044, Migut.I00158, Migut.I00254, Migut.I00326, Migut.I00329, Migut.I00398, Migut.I00404, Migut.I00455, Migut.I00461, Migut.I00463, Migut.I00472, Migut.I00520, Migut.I00521, Migut.I00532, Migut.I00566, Migut.I00607, Migut.I00627, Migut.I00710, Migut.I00761, Migut.I00884, Migut.I01061, Migut.I01062,
Migut.I01104, Migut.I01133, Migut.I01174, Migut.J00022, Migut.J00032, Migut.J00033, Migut.J00101, Migut.J00104, Migut.J00122, Migut.J00136, Migut.J00265, Migut.J00266, Migut.J00267, Migut.J00312, Migut.J00358, Migut.J00385, Migut.J00411, Migut.J00496, Migut.J00548, Migut.J00773, Migut.J00799, Migut.J00814, Migut.J00867, Migut.J00886, Migut.J00902,
Migut.J00908, Migut.J00966, Migut.J01061, Migut.J01062, Migut.J01197, Migut.J01266, Migut.J01329, Migut.J01332, Migut.J01424, Migut.J01463, Migut.J01523, Migut.J01536, Migut.J01603, Migut.J01643, Migut.J01734, Migut.J01772, Migut.J01841, Migut.J01875, Migut.K00043, Migut.K00094, Migut.K00109, Migut.K00279, Migut.K00282, Migut.K00404, Migut.K00422,
Migut.K00515, Migut.K00526, Migut.K00559, Migut.K00574, Migut.K00678, Migut.K00709, Migut.K00768, Migut.K00881, Migut.K00961, Migut.K01080, Migut.K01108, Migut.K01114, Migut.K01190, Migut.K01319, Migut.K01341, Migut.K01342, Migut.K01343, Migut.K01344, Migut.K01360, Migut.L00034, Migut.L00067, Migut.L00319, Migut.L00546, Migut.L00557, Migut.L00587,
Migut.L00747, Migut.L00753, Migut.L00849, Migut.L00851, Migut.L00862, Migut.L01000, Migut.L01047, Migut.L01072, Migut.L01164, Migut.L01182, Migut.L01289, Migut.L01329, Migut.L01376, Migut.L01443, Migut.L01461, Migut.L01462, Migut.L01503, Migut.L01520, Migut.L01523, Migut.L01535, Migut.L01588, Migut.L01650, Migut.L01696, Migut.L01721, Migut.L01741,
Migut.L01742, Migut.L01754, Migut.L01856, Migut.L01873, Migut.L01977, Migut.L01978, Migut.M00075, Migut.M00083, Migut.M00110, Migut.M00141, Migut.M00227, Migut.M00247, Migut.M00257, Migut.M00292, Migut.M00322, Migut.M00334, Migut.M00393, Migut.M00445, Migut.M00459, Migut.M00483, Migut.M00516, Migut.M00584, Migut.M00716, Migut.M00758, Migut.M00788,
Migut.M00797, Migut.M00798, Migut.M00852, Migut.M00914, Migut.M01009, Migut.M01143, Migut.M01229, Migut.M01299, Migut.M01302, Migut.M01312, Migut.M01314, Migut.M01389, Migut.M01476, Migut.M01490, Migut.M01531, Migut.M01578, Migut.M01588, Migut.M01597, Migut.M01668, Migut.M01674, Migut.M01709, Migut.M01755, Migut.M01804, Migut.M01814, Migut.M01842,
Migut.M01913, Migut.M02000, Migut.N00045, Migut.N00085, Migut.N00119, Migut.N00234, Migut.N00260, Migut.N00290, Migut.N00318, Migut.N00452, Migut.N00503, Migut.N00528, Migut.N00565, Migut.N00600, Migut.N00601, Migut.N00627, Migut.N00720, Migut.N00727, Migut.N00775, Migut.N00781, Migut.N00792, Migut.N00812, Migut.N00971, Migut.N01007, Migut.N01133,
Migut.N01269, Migut.N01353, Migut.N01357, Migut.N01439, Migut.N01545, Migut.N01655, Migut.N01660, Migut.N01689, Migut.N01750, Migut.N01756, Migut.N01765, Migut.N01773, Migut.N01857, Migut.N01874, Migut.N01971, Migut.N02051, Migut.N02052, Migut.N02133, Migut.N02248, Migut.N02259, Migut.N02264, Migut.N02273, Migut.N02373, Migut.N02455, Migut.N02509,
Migut.N02551, Migut.N02559, Migut.N02630, Migut.N02698, Migut.N02707, Migut.N02757, Migut.N02859, Migut.N02925, Migut.N02961, Migut.N02969, Migut.N03062, Migut.N03074, Migut.N03118, Migut.N03136, Migut.N03251, Migut.N03296, Migut.N03365, Migut.N03366, Migut.O00034, Migut.O00043, Migut.O00056, Migut.O00064, Migut.O00096, Migut.O00106, Migut.O00108,
Migut.O00129, Migut.O00174, Migut.O00182, Migut.O00195, Migut.O00222, Migut.O00330, Migut.O00364, Migut.O00367, Migut.O00444, Migut.O00472, Migut.O00556, Migut.O00572, Migut.O00574, Migut.O00620, Migut.O00630, Migut.O00745, Migut.O00746, Migut.O00750, Migut.O00762, Migut.O00876, Migut.O00904
